LPS core biosynthesis in Micromonospora citrea

Class: Bacterial outer membrane biogenesis. Proteins placed by automatic annotation (unreviewed entries).

Member: D-glycero-beta-D-manno-heptose 1-phosphate adenylyltransferase (EC 2.7.7.70). Genes: GA0070606_2755 (A0A1C6UTD0)
  D-glycero-beta-D-manno-heptose 1-phosphate + ATP + H(+) = ADP-D-glycero-beta-D-manno-heptose + diphosphate [RHEA:27465]
Other members. Genes: GA0070606_1385 (A0A1C6U4E3)
